Organism: Xenopus tropicalis

Receptors in cell-cell communication lists:
1. cd36: listed by ConnectomeDB2025; inferred from the human pair; PMID 10487979, 10772961, 1379600, 21536744, 33997182
2. itga1: listed by ConnectomeDB2025; inferred from the human pair; PMID 40083708
3. itga2b: listed by ConnectomeDB2025; inferred from the human pair; PMID 9169439
4. itga3: listed by ConnectomeDB2025; inferred from the human pair; PMID 10196234
5. itga4: listed by ConnectomeDB2025; inferred from the human pair; PMID 14699013
6. itga6: listed by ConnectomeDB2025; inferred from the human pair; PMID 12909644, 40083708
7. itgav: listed by ConnectomeDB2025; inferred from the human pair; PMID 2478219, 39304722
8. itgb1: listed by ConnectomeDB2025; inferred from the human pair; PMID 10196234, 12909644, 14699013
9. itgb3: listed by ConnectomeDB2025; inferred from the human pair; PMID 9169439
10. lrp1: listed by ConnectomeDB2025; inferred from the human pair; PMID 14991768, 7775583, 9045712
11. ptprh: listed by ConnectomeDB2025; inferred from the human pair; PMID 22308318
12. scarb2: listed by ConnectomeDB2025; inferred from the human pair; PMID 9478926
13. sdc1: listed by ConnectomeDB2025; inferred from the human pair; PMID 11257118
14. sdc4: listed by ConnectomeDB2025; inferred from the human pair; PMID 17879962
15. tgfbr1: listed by ConnectomeDB2025; inferred from the human pair; PMID 39304722
16. vldlr: listed by ConnectomeDB2025; inferred from the human pair; PMID 18946489

Ligand: thbs1